One subsystem of EMBL GEMs Saccharopolyspora rectivirgula DSM 43747, a genome-scale metabolic model of Saccharopolyspora rectivirgula DSM 43747: 3 reactions and 2 genes.
The model file names no subsystems; reactions are grouped by the subsystem or pathway that their identifiers have in BiGG, VMH, KEGG or MetaCyc, so a group may be only a fragment of its pathway.

1. 4 carboxy 2 hydroxymuconate 6 semialdehyde dehydrogenase, EC 1.2.1.60
   H2O + NAD+ + 2-Hydroxy-5-carboxymethylmuconate-Semialdehyde -> 2 H+ + NADH + 5-Carboxymethyl-2-hydroxymuconate  (cytosol)

2. 5 carboxymethyl 2 hydroxymuconate delta isomerase, EC 5.3.3.10
   5-Carboxymethyl-2-hydroxymuconate -> 5-Carboxy-2-oxohept-3-enedioate  (cytosol)

3. 2-hydroxyhepta-2,4-diene-1,7-dioate isomerase
   2-Hydroxyhepta-2-4-dienedioate <-> 2-Oxohept-3-ene-1,7-dioate  (cytosol)
   Genes: WP_029720832.1 or WP_029721980.1

Subsystem: Tyrosine metabolism